Sevir.9G529800 targets
Setaria viridis, PlantRegMap

Method: promoter motif matches that lie in conserved elements or pass the FunTFBS conservation filter

Targets with a functional binding site (FunTFBS) (23):
Sevir.1G051000, Sevir.1G091600, Sevir.1G093900, Sevir.3G054500, Sevir.3G119700, Sevir.3G183100, Sevir.3G187300, Sevir.3G320200, Sevir.3G389300, Sevir.5G003700, Sevir.5G178800, Sevir.5G247900, Sevir.5G316900, Sevir.6G044800, Sevir.6G248100, Sevir.6G256600, Sevir.7G123500, Sevir.8G129500, Sevir.8G201000, Sevir.8G208000, Sevir.9G379100, Sevir.9G408200, Sevir.9G552400

Targets with a motif in a conserved element (80):
Sevir.1G355500, Sevir.5G256000, Sevir.6G105000, Sevir.2G224200, Sevir.7G079000, Sevir.1G330000, Sevir.5G012200, Sevir.1G370700, Sevir.6G116600, Sevir.4G139800, Sevir.9G084100, Sevir.9G484600, Sevir.2G266800, Sevir.9G339600, Sevir.5G176000, Sevir.5G127900, Sevir.5G448900, Sevir.5G035900, Sevir.3G188500, Sevir.5G195000, Sevir.2G425300, Sevir.9G559200, Sevir.4G087400, Sevir.1G280800, Sevir.8G067000,
Sevir.7G201000, Sevir.7G314800, Sevir.4G149000, Sevir.2G240500, Sevir.9G472500, Sevir.1G157900, Sevir.9G042000, Sevir.5G378000, Sevir.2G397800, Sevir.9G567400, Sevir.9G443500, Sevir.4G214300, Sevir.5G370000, Sevir.9G523100, Sevir.7G102200, Sevir.6G136400, Sevir.8G033100, Sevir.2G177700, Sevir.3G048400, Sevir.1G370800, Sevir.2G254500, Sevir.3G323500, Sevir.9G355700, Sevir.2G440800, Sevir.9G145600,
Sevir.3G349300, Sevir.3G219100, Sevir.7G171400, Sevir.5G421100, Sevir.2G233600, Sevir.5G071400, Sevir.6G046800, Sevir.7G171300, Sevir.5G212300, Sevir.6G180400, Sevir.7G014200, Sevir.9G050900, Sevir.5G223400, Sevir.1G089800, Sevir.3G252300, Sevir.3G065100, Sevir.1G356000, Sevir.3G398400, Sevir.9G547600, Sevir.6G191300, Sevir.4G271200, Sevir.1G267700, Sevir.9G356000, Sevir.5G086000, Sevir.2G121700,
Sevir.6G226400, Sevir.9G146400, Sevir.4G128600, Sevir.9G145200, Sevir.2G155300
